Triacylglycerol biosynthesis in Nocardioides cavernaquae

Class: Glycerolipid metabolism. Proteins placed by automatic annotation (unreviewed entries).

Member: diacylglycerol O-acyltransferase (EC 2.3.1.20). Genes: D4739_11385 (A0A3A5HA80), D4739_08640 (A0A3A5HC62)
  an acyl-CoA + a 1,2-diacyl-sn-glycerol = a triacyl-sn-glycerol + CoA [RHEA:10868]
